# Mismatch repair - Vogesella sp. XCS3
KEGG pathway vox03430
Organism: Vogesella sp. XCS3 (Prokaryotes > Bacteria > Betaproteobacteria > Vogesella)
Projected from a reference pathway through KEGG orthologs, so not all of it need apply to this organism.
Only part of this genome's gene assignments is listed here.
Class: Genetic Information Processing > Replication and repair

## Genes
sbcB (LCH97_07425): exodeoxyribonuclease I [K01141; EC 3.1.11.1]
ligA (LCH97_10050): DNA ligase (NAD+) [K01972; EC 6.5.1.2]
dnaE (LCH97_06110): DNA polymerase III subunit alpha [K02337; EC 2.7.7.7]
dnaN (LCH97_12250): DNA polymerase III subunit beta [K02338; EC 2.7.7.7]
holA (LCH97_11900): DNA polymerase III subunit delta [K02340; EC 2.7.7.7]
holB (LCH97_08960): DNA polymerase III subunit delta' [K02341; EC 2.7.7.7]
LCH97_06690: 3'-5' exonuclease [K02342; EC 2.7.7.7]
dnaX (LCH97_01235): DNA polymerase III subunit gamma/tau [K02343; EC 2.7.7.7]
mutS (LCH97_15930): DNA mismatch repair protein MutS [K03555]
mutL (LCH97_08170): DNA mismatch repair protein MutL [K03572]
xseA (LCH97_08655): exodeoxyribonuclease VII large subunit [K03601; EC 3.1.11.6]
LCH97_01490: exodeoxyribonuclease VII small subunit [K03602; EC 3.1.11.6]
recJ (LCH97_03740): single-stranded-DNA-specific exonuclease [K07462; EC 3.1.-.-]
